# Homologous recombination - Sphingopyxis granuli
KEGG pathway sgi03440
Organism: Sphingopyxis granuli (Prokaryotes > Bacteria > Alphaproteobacteria > Sphingopyxis)
Derived from the reference map by orthology, which does not show that the pathway is active here.
Class: Genetic Information Processing > Replication and repair

Genes
  pnp (SGRAN_3387): Polyribonucleotide nucleotidyltransferase [K00962; EC 2.7.7.8]
  ruvC (SGRAN_1231): Crossover junction endodeoxyribonuclease RuvC [K01159; EC 3.1.21.10]
  dnaB (SGRAN_2480): Replicative DNA helicase [K02314; EC 5.6.2.3]
  dnaG (SGRAN_3150): DNA primase [K02316; EC 2.7.7.101]
  polA (SGRAN_1314): DNA polymerase I [K02335; EC 2.7.7.7]
  dnaE (SGRAN_1959): DNA polymerase III subunit alpha [K02337; EC 2.7.7.7]
  dnaN (SGRAN_1397): DNA polymerase III subunit beta [K02338; EC 2.7.7.7]
  holC (SGRAN_2980): DNA polymerase III subunit chi [K02339; EC 2.7.7.7]
  SGRAN_0394: DNA polymerase III subunit delta [K02340; EC 2.7.7.7]
  holB (SGRAN_2217): DNA polymerase III subunit delta [K02341; EC 2.7.7.7]
  dnaQ (SGRAN_0279): DNA polymerase III subunit epsilon [K02342; EC 2.7.7.7]
  dnaX (SGRAN_2430): DNA polymerase III subunit tau [K02343; EC 2.7.7.7]
  ssb2 (SGRAN_0368): single-strand DNA-binding protein [K03111]
  ssb (SGRAN_2882): single-strand DNA-binding protein [K03111]
  ruvA (SGRAN_1230): holliday junction DNA helicase RuvA [K03550]
  ruvB (SGRAN_1227): Holliday junction ATP-dependent DNA helicase RuvB [K03551; EC 5.6.2.4]
  recA (SGRAN_2940): recombination protein RecA [K03553]
  recX (SGRAN_3781): regulatory protein [K03565]
  recO (SGRAN_2260): DNA repair protein RecO (recombination protein O) [K03584]
  recF (SGRAN_3076): DNA replication and repair protein RecF [K03629]
  recN (SGRAN_3384): DNA repair protein RecN (Recombination protein N) [K03631]
  recQ (SGRAN_4047): ATP-dependent DNA helicase RecQ [K03654; EC 5.6.2.4]
  mfd (SGRAN_3165): Transcription-repair-coupling factor [K03655; EC 5.6.2.4]
  uvrD (SGRAN_2291): putative DNA helicase II like protein [K03657; EC 5.6.2.4]
  priA (SGRAN_3826): Primosomal protein N' [K04066; EC 5.6.2.4]
  recR (SGRAN_1687): recombination protein RecR [K06187]
  recJ (SGRAN_4004): single-stranded-DNA-specific exonuclease [K07462; EC 3.1.-.-]
  addA (SGRAN_3462): DNA helicase [K16898; EC 5.6.2.4, 3.1.-.-]
  addB (SGRAN_3463): Helicase [K16899; EC 5.6.2.4, 3.1.-.-]
